DNA > synthesis/chromatin structure > histone > core > H2B;DNA
Chlamydomonas reinhardtii, MapMan bin assignment (MapMan 3, JGI v5.5)

Parent bin: DNA > synthesis/chromatin structure > histone > core
Child terms with annotated genes: DNA > synthesis/chromatin structure > histone > core > H2B;DNA > synthesis/chromatin structure (28)

DNA > synthesis/chromatin structure > histone > core > H2B;DNA > synthesis/chromatin structure (28):
CHLRE_17g710450v5 CHLRE_06g273850v5 CHLRE_17g711750v5 CHLRE_17g708600v5 CHLRE_06g276550v5 CHLRE_06g274750v5 CHLRE_06g264800v5 CHLRE_06g276900v5 CHLRE_12g505600v5 CHLRE_17g714050v5 CHLRE_06g268250v5 CHLRE_12g504550v5 CHLRE_06g266750v5 CHLRE_06g268100v5 CHLRE_13g590750v5 CHLRE_06g271376v5 CHLRE_12g506200v5 CHLRE_12g504700v5 CHLRE_17g713450v5 CHLRE_06g274250v5 CHLRE_01g062172v5 CHLRE_06g275800v5 CHLRE_17g714550v5 CHLRE_06g265400v5 CHLRE_06g264900v5
CHLRE_17g709150v5 CHLRE_13g570050v5 CHLRE_13g591200v5
